DTTP biosynthesis in Pyricularia oryzae 70-15

Class: Pyrimidine metabolism. Proteins placed by automatic annotation (unreviewed entries).

Member: thymidylate synthase (EC 2.1.1.45). Genes: MGG_04458 (G4MSD5)
  dUMP + (6R)-5,10-methylene-5,6,7,8-tetrahydrofolate = 7,8-dihydrofolate + dTMP [RHEA:12104]
